One subsystem of Prevotella sp oral taxon 473 str F0040 (ModelSEED/AGORA2_models), a genome-scale metabolic model of Alloprevotella sp. oral taxon 473: 5 reactions and 5 genes.
The model file names no subsystems; reactions are grouped by the subsystem or pathway that their identifiers have in BiGG, VMH, KEGG or MetaCyc, so a group may be only a fragment of its pathway.

- S-Adenosyl-L-homocysteine + H2O <-> Adenine + S-Ribosyl-L-homocysteine in the cytoplasm. S-adenosylhomocysteine nucleosidase reversible (EC 3.2.2.9), encoded by HMPREF9999_RS02875 and HMPREF9999_RS02875.
- L-Methionine Sulfoxide + Reduced thioredoxin <-> H2O + L-methionine + Oxidized thioredoxin in the cytoplasm. L-methionine-S-oxide reductase, reversible (EC 1.8.4.13, 1.8.4.14), encoded by HMPREF9999_RS03130.
- O-Acetyl-L-serine + Reduced thioredoxin + thiosulfate(2-) <-> Acetate + L-cysteine + H+ + Sulfite + Oxidized thioredoxin in the cytoplasm. cysteine synthase (Thiosulfate) (EC 2.5.1.47), encoded by HMPREF9999_RS02090.
- Acetyl-CoA + L-serine -> O-Acetyl-L-serine + CoA in the cytoplasm. Serine acetyltransferase (EC 2.3.1.30), encoded by HMPREF9999_RS02095.
- L-serine -> Ammonium + Pyruvate in the cytoplasm. L-Serine Ammonia-Lyase Ec:4.3.1.17, encoded by HMPREF9999_RS06115 and HMPREF9999_RS06115.

Genes: HMPREF9999_RS02875, HMPREF9999_RS02090, HMPREF9999_RS03130, HMPREF9999_RS02095, HMPREF9999_RS06115

Subsystem: Methionine and cysteine metabolism